A KEGG organism pathway
Organism: Bradyrhizobium vignae (Prokaryotes > Bacteria > Alphaproteobacteria > Bradyrhizobium)
Projected from a reference pathway through KEGG orthologs, so not all of it need apply to this organism.

Reaction sequence 1:
1. 3-Phospho-D-glycerate => 3-Phosphonooxypyruvate. 3-Phospho-D-glycerate + NAD+ <=> 3-Phosphonooxypyruvate + NADH + H+ (R01513, EC 1.1.1.95). Catalysed by D-3-phosphoglycerate dehydrogenase / 2-oxoglutarate reductase: gyaR (BRAD3257_7967), serA (BRAD3257_8487), serA (BRAD3257_1255), BRAD3257_2701, BRAD3257_4458, BRAD3257_5513, BRAD3257_5783.
2. 3-Phosphonooxypyruvate => O-Phospho-L-serine. O-Phospho-L-serine + 2-Oxoglutarate <=> 3-Phosphonooxypyruvate + L-Glutamate (R04173, EC 2.6.1.52). Catalysed by phosphoserine aminotransferase: serC (BRAD3257_1254).
3. O-Phospho-L-serine => L-Serine. O-Phospho-L-serine + H2O <=> L-Serine + Orthophosphate (R00582, EC 3.1.3.3). Catalysed by phosphoserine phosphatase: BRAD3257_2733.

Reaction sequence 2 (genes listed for only part of it):
1. Glycine => L-Serine. 5,10-Methylenetetrahydrofolate + Glycine + H2O <=> Tetrahydrofolate + L-Serine (R00945, EC 2.1.2.1). Catalysed by glycine hydroxymethyltransferase: glyA (BRAD3257_4019).
2. L-Serine => Hydroxypyruvate. L-Serine + Glyoxylate <=> Hydroxypyruvate + Glycine (R00588, EC 2.6.1.45). Catalysed by alanine-glyoxylate transaminase / serine-glyoxylate transaminase / serine-pyruvate transaminase: sgaA (BRAD3257_0460), sgaA (BRAD3257_3080), sgaA (BRAD3257_3081).
3. Hydroxypyruvate => D-Glycerate. Reaction R01388. No gene is listed for this step.
4. D-Glycerate => 2-Phospho-D-glycerate. D-Glycerate + ATP <=> 2-Phospho-D-glycerate + ADP (R08572, EC 2.7.1.165). Catalysed by glycerate 2-kinase: ttuD (BRAD3257_8251).
5. 2-Phospho-D-glycerate <=> Phosphoenolpyruvate. 2-Phospho-D-glycerate <=> Phosphoenolpyruvate + H2O (R00658, EC 4.2.1.11). Catalysed by enolase 1/2/3: eno (BRAD3257_4248).
6. Phosphoenolpyruvate => Oxaloacetate. Orthophosphate + Oxaloacetate <=> H2O + Phosphoenolpyruvate + CO2 (R00345, EC 4.1.1.31). Catalysed by phosphoenolpyruvate carboxylase: ppc (BRAD3257_5745).
7. Oxaloacetate => (S)-Malate. (S)-Malate + NAD+ <=> Oxaloacetate + NADH + H+ (R00342, EC 1.1.1.37). Catalysed by malate dehydrogenase: mdh (BRAD3257_0390).
8. (S)-Malate => L-Malyl-CoA. Reaction R01256. No gene is listed for this step.
9. L-Malyl-CoA => Glyoxylate. Reaction R00473. No gene is listed for this step.
10. Glyoxylate => Glycine. Reaction R00588 (sgaA), as in step 2 of reaction sequence 2.

Reaction sequence 3 (genes listed for only part of it):
1. Formaldehyde => Glycerone. Reaction R01440. No gene is listed for this step.
2. Glycerone => Glycerone phosphate. Reaction R01011. No gene is listed for this step.
3. Glycerone phosphate <=> D-Fructose 1,6-bisphosphate. D-Fructose 1,6-bisphosphate <=> Glycerone phosphate + D-Glyceraldehyde 3-phosphate (R01068, EC 4.1.2.13). Catalysed by fructose 1,6-bisphosphate aldolase/phosphatase: BRAD3257_5863; fructose-bisphosphate aldolase, class I: BRAD3257_8115; fructose-bisphosphate aldolase, class II: cfxB (BRAD3257_6453), fda (BRAD3257_8114).
4. D-Fructose 1,6-bisphosphate => D-Fructose 6-phosphate. D-Fructose 1,6-bisphosphate + H2O <=> D-Fructose 6-phosphate + Orthophosphate (R00762, EC 3.1.3.11). Catalysed by fructose 1,6-bisphosphate aldolase/phosphatase: BRAD3257_5863; fructose-1,6-bisphosphatase I: fbp (BRAD3257_6456); fructose-1,6-bisphosphatase II / sedoheptulose-1,7-bisphosphatase: glpX (BRAD3257_4670).

Further reactions:
  Acetate <=> Acetyl phosphate. ATP + Acetate <=> ADP + Acetyl phosphate (R00315, EC 2.7.2.1). Catalysed by acetate kinase: ackA (BRAD3257_6534), ackA (BRAD3257_2346).
  Acetyl phosphate <=> Acetyl-CoA. Acetyl-CoA + Orthophosphate <=> CoA + Acetyl phosphate (R00230, EC 2.3.1.8). Catalysed by phosphate acetyltransferase: pta (BRAD3257_2345).
  Acetate <=> Acetyl-CoA. ATP + Acetate + CoA <=> AMP + Diphosphate + Acetyl-CoA (R00235, EC 6.2.1.1). Catalysed by acetyl-CoA synthetase: BRAD3257_7682, BRAD3257_7684, acs (BRAD3257_0270), BRAD3257_1294, BRAD3257_5096.
  (2R)-3-Sulfolactate => 3-Sulfopyruvate. (2R)-3-Sulfolactate + NAD+ <=> 3-Sulfopyruvate + NADH + H+ (R07136, EC 1.1.1.37). Catalysed by malate dehydrogenase: mdh.
  D-Fructose 6-phosphate => D-Fructose 1,6-bisphosphate. ATP + D-Fructose 6-phosphate <=> ADP + D-Fructose 1,6-bisphosphate (R00756, EC 2.7.1.11). Catalysed by ATP-dependent phosphofructokinase / diphosphate-dependent phosphofructokinase: BRAD3257_5864.
  Methanol => Formaldehyde. Methanol + 2 Ferricytochrome cL <=> Formaldehyde + 2 Ferrocytochrome cL + 2 H+ (R01146, EC 1.1.2.10). Catalysed by lanthanide-dependent methanol dehydrogenase: xoxF (BRAD3257_6337), xoxF (BRAD3257_2934).
  L-Serine => 5,10-Methylenetetrahydromethanopterin. L-Serine + 5,6,7,8-Tetrahydromethanopterin <=> 5,10-Methylenetetrahydromethanopterin + Glycine + H2O (R09099, EC 2.1.2.1). Catalysed by glycine hydroxymethyltransferase: glyA.
  2-Phospho-D-glycerate <=> 3-Phospho-D-glycerate (R01518, EC 5.4.2.11). Catalysed by 2,3-bisphosphoglycerate-dependent phosphoglycerate mutase: gpmA (BRAD3257_0155).
  Formate => CO2. Formate + NAD+ <=> H+ + CO2 + NADH (R00519, EC 1.17.1.9). Catalysed by formate dehydrogenase major subunit: BRAD3257_6924, BRAD3257_5359, fdhF (BRAD3257_5574); formate dehydrogenase iron-sulfur subunit: fdhB (BRAD3257_5358), BRAD3257_5573; formate dehydrogenase subunit delta: BRAD3257_5576; formate dehydrogenase subunit gamma: BRAD3257_5357, nuoE (BRAD3257_5572); formate dehydrogenase beta subunit: BRAD3257_6925.
  Formaldehyde <=> S-(Hydroxymethyl)glutathione. Glutathione + Formaldehyde <=> S-(Hydroxymethyl)glutathione (R06982, EC 4.4.1.22). Catalysed by S-(hydroxymethyl)glutathione synthase: gfa (BRAD3257_2931).
  S-(Hydroxymethyl)glutathione => S-Formylglutathione. S-(Hydroxymethyl)glutathione + NAD+ <=> S-Formylglutathione + NADH + H+ (R06983, EC 1.1.1.284). Catalysed by S-(hydroxymethyl)glutathione dehydrogenase / alcohol dehydrogenase: frmA (BRAD3257_8308), BRAD3257_8514, frmA (BRAD3257_2932).
  S-Formylglutathione => Formate. S-Formylglutathione + H2O <=> Formate + Glutathione (R00527, EC 3.1.2.12). Catalysed by S-formylglutathione hydrolase: fghA (BRAD3257_2962).

Other genes on the map:
  BRAD3257_6338: putative Quinoprotein dehydrogenase-associated ABC transporter substrate-binding protein [K16254]

Name of this pathway: Methane metabolism - Bradyrhizobium vignae
KEGG pathway bvz00680
Class: Metabolism > Energy metabolism

Methane is metabolized principally by methanotrophs and methanogens in the global carbon cycle. Methanotrophs consume methane as the only source of carbon, while methanogens produce methane as a metabolic byproduct. Methylotrophs, which are microorganisms that can obtain energy for growth by oxidizing one-carbon compounds, such as methanol and methane, are situated between methanotrophs and methanogens. Methanogens can obtain energy for growth by converting a limited number of substrates to methane under anaerobic conditions. Three types of methanogenic pathways are known: CO2 to methane, methanol to methane, and acetate to methane. Methanogens use 2-mercaptoethanesulfonate (CoM; coenzyme M) as the terminal methyl carrier in methanogenesis and have four enzymes for CoM biosynthesis. Coenzyme B-Coenzyme M heterodisulfide reductase (Hdr), requiring for the final reaction steps of methanogenic pathway, is divided into two types: cytoplasmic HdrABC in most methanogens and membrane-bound HdrED in Methanosarcina species. In methanotrophs and methyltrophs methane is oxidized to form formaldehyde, which is at the diverging point for further oxidation to CO2 for energy source and assimilation for biosynthesis. There are three pathways that convert formaldehyde to C2 or C3 compounds: serine pathway, ribulose monophosphate pathway, and xylulose monophosphate pathway. The first two pathways are found in prokaryotes and the third is found in yeast. As a special case of methylotrophs, various amines can be used as carbon sources in trimethylamine metabolism.

Modules complete in this genome:
  Serine biosynthesis, glycerate-3P => serine (M00020)
